Coenzyme A biosynthesis in Corynebacterium callunae DSM 20147

Class: Cofactor biosynthesis. Proteins placed by automatic annotation (unreviewed entries).

Sub-pathway: CoA from (R)-pantothenate
Step 1 of 5: pantothenate kinase (EC 2.7.1.33). Genes: coaA (H924_04670, M1UEB4)
  (R)-pantothenate + ATP = (R)-4'-phosphopantothenate + ADP + H(+) [RHEA:16373]
Step 3 of 5: phosphopantothenoylcysteine decarboxylase (EC 4.1.1.36); phosphopantothenate--cysteine ligase (CTP) (EC 6.3.2.5). Genes: coaBC (H924_07590, M1UFL5)
  N-[(R)-4-phosphopantothenoyl]-L-cysteine + H(+) = (R)-4'-phosphopantetheine + CO2 [RHEA:16793]
  (R)-4'-phosphopantothenate + L-cysteine + CTP = N-[(R)-4-phosphopantothenoyl]-L-cysteine + CMP + diphosphate + H(+) [RHEA:19397]
Step 4 of 5: pantetheine-phosphate adenylyltransferase (EC 2.7.7.3). Genes: coaD (H924_06155, M1UEY1)
  (R)-4'-phosphopantetheine + ATP + H(+) = 3'-dephospho-CoA + diphosphate [RHEA:19801]
Step 5 of 5: dephospho-CoA kinase (EC 2.7.1.24). Genes: coaE (H924_06270, M1UYP1)
  3'-dephospho-CoA + ATP = ADP + CoA + H(+) [RHEA:18245]
